# Fluorobenzoate degradation - Rubrobacter xylanophilus
KEGG pathway rxy00364
Organism: Rubrobacter xylanophilus (Prokaryotes > Bacteria > Actinomycetota > Rubrobacter)
Projected from a reference pathway through KEGG orthologs, so not all of it need apply to this organism.
Class: Metabolism > Xenobiotics biodegradation and metabolism

Reactions
  2-Bromomaleylacetate => 2-Maleylacetate. 2-Bromomaleylacetate + NADH + H+ <=> 2-Maleylacetate + NAD+ + Bromide (R07781, EC 1.3.1.32). Catalysed by maleylacetate reductase: Rxyl_1051.
  Bromoxynil => 3,5-Dibromo-4-hydroxybenzamide. Bromoxynil + H2O <=> 3,5-Dibromo-4-hydroxybenzamide (R07780, EC 4.2.1.84). Catalysed by nitrile hydratase subunit alpha: Rxyl_2315.
